Lipids in Nonomuraea candida NRRL B 24552
Subsystem of EMBL GEMs Nonomuraea candida NRRL B 24552, a genome-scale metabolic model of Nonomuraea candida NRRL B 24552. It holds 6 reactions and 6 genes.
The model file names no subsystems; reactions are grouped by the subsystem or pathway that their identifiers have in BiGG, VMH, KEGG or MetaCyc, so a group may be only a fragment of its pathway.

- Acetyl-CoA + Decanoyl CoA <-> 3-Oxododecanoyl-CoA + CoA in the cytosol. Acetyl CoA C acyltransferase  decanoyl CoA (EC 2.3.1.16), encoded by WP_043628762.1.
- Acetyl-CoA + Dodecanoyl CoA n C120CoA <-> 3-Oxotetradecanoyl-CoA + CoA in the cytosol. Acetyl CoA C acyltransferase  dodecanoyl CoA, encoded by WP_043628762.1.
- O2 + 2 2-Methylbutanoyl-CoA -> 2 H2O + 2 Trans-2-Methylbut-2-enoyl-CoA in the cytosol. Acyl CoA dehydrogenase  2 methylbutnoyl CoA (EC 1.3.99.2), encoded by WP_043620094.1 or WP_043629449.1.
- NAD+ + Decanoyl CoA <-> Trans-Dec-2-enoyl-CoA + H+ + NADH in the cytosol. Acyl CoA dehydrogenase  decanoyl CoA (EC 1.1.1, 1.3.99.3), encoded by WP_043620802.1.
- NAD+ + Dodecanoyl CoA n C120CoA <-> H+ + NADH + Trans Dodec 2 enoyl CoA in the cytosol. Acyl CoA dehydrogenase  dodecanoyl CoA, encoded by WP_043620802.1.
- Acetyl-CoA + 17 H+ + 6 Malonyl-CoA + 12 NADPH -> 6 CO2 + 7 CoA + 5 H2O + 12 NADP+ + Tetradecanoate (n-C14:0) in the cytosol. B-ketoacyl synthetase (n-C14:0) (EC 2.3.1.41), encoded by WP_043614467.1 and WP_052424013.1.